Valine, leucine, and isoleucine metabolism in Neptunomonas japonica DSM 18939
Subsystem of EMBL GEMs Neptunomonas japonica DSM 18939, a genome-scale metabolic model of Neptunomonas japonica DSM 18939. It holds 20 reactions and 16 genes.
The model file names no subsystems; reactions are grouped by the subsystem or pathway that their identifiers have in BiGG, VMH, KEGG or MetaCyc, so a group may be only a fragment of its pathway.

1. 3-hydroxyisobutyryl-CoA hydrolase, EC 3.1.2.4
   H2O + (S)-3-Hydroxyisobutyryl-CoA → CoA + H+ + 3-Hydroxy-2-methylpropanoate  (cytosol)

2. 3-hydroxyisobutyrate dehydrogenase, EC 1.1.1.35
   NAD+ + 3-Hydroxy-2-methylpropanoate → H+ + NADH + (S)-Methylmalonate semialdehyde  (cytosol)
   Genes: WP_028470849.1

3. Acetolactate synthase, EC 2.2.1.6
   H+ + 2 Pyruvate → (S)-2-Acetolactate + CO2  (cytosol)
   Genes: WP_028470423.1 and WP_028470424.1

4. Ketol-acid reductoisomerase (2,3-dihydroxy-3-methylbutanoate), EC 1.1.1.86
   (R)-2,3-Dihydroxy-3-methylbutanoate + NADP+ ⇌ (S)-2-Acetolactate + H+ + NADPH  (cytosol)
   Genes: WP_028469575.1

5. Acyl CoA dehydrogenase  isobutyryl CoA, EC 1.3.99.2
   O2 + 2 Isobutyryl-CoA → 2 H2O + 2 2-Methylprop-2-enoyl-CoA  (cytosol)
   Genes: WP_028470852.1

6. Dihydroxy-acid dehydratase (2,3-dihydroxy-3-methylbutanoate), EC 4.2.1.9
   (R)-2,3-Dihydroxy-3-methylbutanoate → 3-Methyl-2-oxobutanoate + H2O  (cytosol)
   Genes: WP_028467793.1 or WP_028470294.1

7. 2-isopropylmalate synthase, EC 2.3.3.13
   3-Methyl-2-oxobutanoate + Acetyl-CoA + H2O → 3-Carboxy-3-hydroxy-4-methylpentanoate + CoA + H+  (cytosol)
   Genes: WP_028468070.1 or WP_028468073.1

8. 2-isopropylmalate hydratase, EC 4.2.1.33
   2-Isopropylmaleate + H2O ⇌ 3-Carboxy-3-hydroxy-4-methylpentanoate  (cytosol)
   Genes: WP_028471079.1 and WP_028471080.1

9. Valine dehydrogenase, EC 1.4.1.23, 1.4.1.9
   H2O + NAD+ + L-Valine ⇌ 3-Methyl-2-oxobutanoate + H+ + NADH + Ammonium  (cytosol)
   Genes: WP_028469270.1

10. Valine transaminase, EC 2.6.1.6
   2-Oxoglutarate + L-Valine ⇌ 3-Methyl-2-oxobutanoate + L-Glutamate  (cytosol)
   Genes: WP_028467806.1 or WP_028470991.1

11. Isoleucine transaminase, EC 2.6.1.42
   2-Oxoglutarate + L-Isoleucine ⇌ (S)-3-Methyl-2-oxopentanoate + L-Glutamate  (cytosol)
   Genes: WP_028467806.1 or WP_028470991.1

12. Leucine transaminase, EC 2.6.1.67
   2-Oxoglutarate + L-Leucine ⇌ 4-Methyl-2-oxopentanoate + L-Glutamate  (cytosol)
   Genes: WP_028467806.1 or WP_028470991.1

13. L leucine dehydrogenase, EC 1.4.1.9
   H2O + L-Leucine + NAD+ ⇌ 4-Methyl-2-oxopentanoate + H+ + NADH + Ammonium  (cytosol)
   Genes: WP_028469270.1

14. 3-isopropylmalate dehydrogenase, EC 1.1.1.85
   3-Carboxy-2-hydroxy-4-methylpentanoate + NAD+ → 3-Carboxy-4-methyl-2-oxopentanoate + H+ + NADH  (cytosol)
   Genes: WP_028471078.1

15. 2-Oxo-4-methyl-3-carboxypentanoate decarboxylation, EC 1.1.1.85
   3-Carboxy-4-methyl-2-oxopentanoate + H+ → 4-Methyl-2-oxopentanoate + CO2  (cytosol)
   Genes: none (spontaneous)

16. 3-isopropylmalate dehydratase, EC 4.2.1.33
   3-Carboxy-2-hydroxy-4-methylpentanoate ⇌ 2-Isopropylmaleate + H2O  (cytosol)
   Genes: WP_028471079.1 and WP_028471080.1

17. L-threonine deaminase, EC 4.3.1.19
   L-Threonine → 2-Oxobutanoate + Ammonium  (cytosol)
   Genes: WP_028470147.1

18. 2-aceto-2-hydroxybutanoate synthase, EC 2.2.1.6
   2-Oxobutanoate + H+ + Pyruvate → (S)-2-Aceto-2-hydroxybutanoate + CO2  (cytosol)
   Genes: WP_028470423.1 and WP_028470424.1

19. Ketol-acid reductoisomerase (2-Acetolactate), EC 1.1.1.86
   (S)-2-Aceto-2-hydroxybutanoate + H+ + NADPH ⇌ (R)-2,3-Dihydroxy-3-methylpentanoate + NADP+  (cytosol)
   Genes: WP_028469575.1

20. Dihydroxy-acid dehydratase (2,3-dihydroxy-3-methylpentanoate), EC 4.2.1.9
   (R)-2,3-Dihydroxy-3-methylpentanoate → (S)-3-Methyl-2-oxopentanoate + H2O  (cytosol)
   Genes: WP_028467793.1 or WP_028470294.1

Genes: WP_028470423.1, WP_028470424.1, WP_028470852.1, WP_028467793.1, WP_028470294.1, WP_028470849.1, WP_028467806.1, WP_028470991.1, WP_028471078.1, WP_028471079.1, WP_028471080.1, WP_028468070.1, WP_028468073.1, WP_028469575.1, WP_028469270.1, WP_028470147.1